UDP-alpha-D-xylose biosynthesis in Flavobacterium haoranii

Class: Nucleotide-sugar biosynthesis. Proteins placed by automatic annotation (unreviewed entries).

Other members. Genes: SAMN05444337_1029 (A0A1M6ET61)
